Pathway: O-Antigen repeat unit biosynthesis - Peptostreptococcaceae bacterium oral taxon 929
KEGG pathway pbq00542
Organism: Peptostreptococcaceae bacterium oral taxon 929 (Prokaryotes > Bacteria > Clostridia > unclassified Peptostreptococcaceae)
Genes are placed on KEGG's reference pathway by orthology. The organism may not use every step.
Only part of this genome's gene assignments is listed here.
Class: Metabolism > Glycan biosynthesis and metabolism

O-antigen is a repetitive glycan polymer synthesized as the most variable part in the lipopolysaccharide (LPS) biosynthesis (map00541). Structural diversity of O-antigen repeat units results from genetic diversity as summarized here for completely sequenced Escherichia coli genomes, many of which are for pathogenic strains.

Genes:
  C3V37_03090: undecaprenyl\/decaprenyl-phosphate alpha-N-acetylglucosaminyl 1-phosphate transferase [K02851; EC 2.7.8.33, 2.7.8.35]
